One subsystem of KBase model GCF_000828815.1, a genome-scale metabolic model of Candidatus Tachikawaea gelatinosa: 5 reactions and 1 gene.
The model file names no subsystems; reactions are grouped by the subsystem or pathway that their identifiers have in BiGG, VMH, KEGG or MetaCyc, so a group may be only a fragment of its pathway.

reaction | equation | compartment | EC | gene rule | PMID
1D-myo-Inositol 3-phosphate phosphohydrolase | H2O + Inositol 3-phosphate => Phosphate + L-Inositol | cytosol | 3.1.3.25 | TGUWTKB_RS00980 | -
dTTP:alpha-D-glucose-1-phosphate thymidylyltransferase | Glucose-1-phosphate + TTP => PPi + dTDPglucose | cytosol | 2.7.7.24 | - | -
dTDPglucose 4,6-hydro-lyase | dTDPglucose => H2O + dTDP-4-oxo-6-deoxy-D-glucose | cytosol | 4.2.1.46 | - | -
dTDP-4-dehydro-6-deoxy-D-glucose 3,5-epimerase | dTDP-4-oxo-6-deoxy-D-glucose => dTDP-4-oxo-L-rhamnose | cytosol | 5.1.3.13 | - | -
dTDP-6-deoxy-L-mannose:NADP+ 4-oxidoreductase | NADPH + H+ + dTDP-4-oxo-L-rhamnose => NADP + dTDP-rhamnose | cytosol | 1.1.1.133 | - | -

Subsystem: Streptomycin biosynthesis